A KEGG organism pathway
Organism: Vibrio crassostreae (Prokaryotes > Bacteria > other Gammaproteobacteria > Vibrio)
Genes are placed on KEGG's reference pathway by orthology. The organism may not use every step.

[Genes]
rppH (IS519_07795): RNA pyrophosphohydrolase [K08311; EC 3.6.1.-]
rne (IS519_15755): ribonuclease E [K08300; EC 3.1.26.12]
rhlB (IS519_10755): ATP-dependent RNA helicase RhlB [K03732; EC 5.6.2.7]
eno (IS519_13015): phosphopyruvate hydratase [K01689; EC 4.2.1.11]
pnp (IS519_13750): polyribonucleotide nucleotidyltransferase [K00962; EC 2.7.7.8]
IS519_19335: DEAD/DEAH box helicase [K11927; EC 5.6.2.7]
IS519_20900: DEAD/DEAH box helicase [K11927; EC 5.6.2.7]
IS519_23595: DEAD/DEAH box helicase [K11927; EC 5.6.2.7]
IS519_20990: DEAD/DEAH box helicase [K11927; EC 5.6.2.7]
rnr (IS519_08975): ribonuclease R [K12573; EC 3.1.13.1]
IS519_19435: DEAD/DEAH box helicase [K05592; EC 5.6.2.7]
IS519_06755: RecQ family ATP-dependent DNA helicase [K03654; EC 5.6.2.4]
recQ (IS519_10735): ATP-dependent DNA helicase RecQ [K03654; EC 5.6.2.4]
rho (IS519_10765): transcription termination factor Rho [K03628]
pfkA (IS519_11600): 6-phosphofructokinase [K00850; EC 2.7.1.11]
dnaK (IS519_07005): molecular chaperone DnaK [K04043]
groL (IS519_09315): chaperonin GroEL [K04077; EC 5.6.1.7]
hfq (IS519_09015): RNA chaperone Hfq [K03666]
ppk1 (IS519_07520): polyphosphate kinase 1 [K00937; EC 2.7.4.1]
pcnB (IS519_13345): polynucleotide adenylyltransferase PcnB [K00970; EC 2.7.7.19]

The pathway described above: RNA degradation - Vibrio crassostreae
KEGG pathway vcra03018
Class: Genetic Information Processing > Folding, sorting and degradation

The correct processing, quality control and turnover of cellular RNA molecules are critical to many aspects in the expression of genetic information. In eukaryotes, two major pathways of mRNA decay exist and both pathways are initiated by poly(A) shortening of the mRNA. In the 5' to 3' pathway, this is followed by decapping which then permits the 5' to 3' exonucleolytic degradation of transcripts. In the 3' to 5' pathway, the exosome, a large multisubunit complex, plays a key role. The exosome exists in archaeal cells, too. In bacteria, endoribonuclease E, a key enzyme involved in RNA decay and processing, organizes a protein complex called degradosome. RNase E or R interacts with the phosphate-dependent exoribonuclease polynucleotide phosphorylase, DEAD-box helicases, and additional factors in the RNA-degrading complex.
